Coenzyme metabolism
Citrus clementina, MapMan bin assignment (PLAZA 5.0)

Identifier: 7
Child terms with annotated genes: Coenzyme metabolism > molybdenum cofactor biosynthesis (7); Coenzyme metabolism > FMN/FAD biosynthesis (14); Coenzyme metabolism > iron-sulfur cluster assembly machinery (44); Coenzyme metabolism > tetrapyrrol biosynthesis (20); Coenzyme metabolism > chlorophyll metabolism (39); Coenzyme metabolism > phylloquinone biosynthesis (9); Coenzyme metabolism > lipoic acid biosynthesis (3); Coenzyme metabolism > thiamine pyrophosphate biosynthesis (9); Coenzyme metabolism > S-adenosyl methionine (SAM) cycle (5); Coenzyme metabolism > coenzyme A biosynthesis (8); Coenzyme metabolism > tetrahydrofolate metabolism (32); Coenzyme metabolism > biotin biosynthesis (6); Coenzyme metabolism > pyridoxalphosphate biosynthesis (6); Coenzyme metabolism > prenylquinone biosynthesis (16); Coenzyme metabolism > NAD/NADP biosynthesis (17)

Coenzyme metabolism > molybdenum cofactor biosynthesis (7):
LOC18033242 LOC18045097 LOC18045955 LOC18047545 LOC18050731 LOC18051119 LOC18054340

Coenzyme metabolism > FMN/FAD biosynthesis (14):
LOC18038437 LOC18038677 LOC18049544 LOC18035589 LOC18048778 LOC18048796 LOC18054162 LOC18038687 LOC18043567 Ciclev10013015m.g LOC18035176 LOC18037817 LOC18052170 LOC18039718

Coenzyme metabolism > iron-sulfur cluster assembly machinery (44):
Ciclev10003949m.g, Ciclev10010355m.g, LOC18031773, LOC18033799, LOC18035181, LOC18035719, LOC18035969, LOC18036158, LOC18036330, LOC18037028, LOC18037883, LOC18039104, LOC18039155, LOC18039533, LOC18040147, LOC18040406, LOC18041699, LOC18042331, LOC18042758, LOC18042901, LOC18044083, LOC18044435, LOC18044637, LOC18044927, LOC18045183,
LOC18045970, LOC18046413, LOC18046738, LOC18046931, LOC18047618, LOC18047650, LOC18047709, LOC18049948, LOC18050622, LOC18051124, LOC18051311, LOC18051877, LOC18051918, LOC18053198, LOC18053586, LOC18054369, LOC18055773, LOC18055781, LOC18055991

Coenzyme metabolism > tetrapyrrol biosynthesis (20):
- LOC18040277 (delta-aminolevulinic acid dehydratase, chloroplastic)
- LOC18036751 (glutamyl-tRNA reductase-binding protein, chloroplastic)
- LOC18041148 (glutamyl-tRNA reductase 1, chloroplastic)
- LOC18050543 (phytochromobilin:ferredoxin oxidoreductase, chloroplastic)
- LOC18054519 (heme oxygenase 1, chloroplastic)
- LOC18040796 (probable inactive heme oxygenase 2, chloroplastic)
- LOC18047003 (protoporphyrinogen oxidase 1, chloroplastic)
- LOC18047726 (oxygen-independent coproporphyrinogen-III oxidase-like protein sll1917)
- LOC18050890 (sirohydrochlorin ferrochelatase, chloroplastic)
- LOC18036249 (ferrochelatase-2, chloroplastic)
- LOC18045405 (glutamate-1-semialdehyde 2,1-aminomutase 2, chloroplastic)
- LOC18043251 (uroporphyrinogen decarboxylase)
- LOC18036550 (protein FLUORESCENT IN BLUE LIGHT, chloroplastic)
- LOC18046317 (uroporphyrinogen decarboxylase 1, chloroplastic)
- LOC18054391 (ferrochelatase-2, chloroplastic)
- LOC18034737 (glutamate--tRNA ligase, chloroplastic/mitochondrial)
- LOC18042152 (uroporphyrinogen-III synthase, chloroplastic)
- LOC18045651 (porphobilinogen deaminase, chloroplastic)
- LOC18039660 (oxygen-dependent coproporphyrinogen-III oxidase, chloroplastic)
- LOC18044541 (uroporphyrinogen-III C-methyltransferase)

Coenzyme metabolism > chlorophyll metabolism (39):
- Ciclev10021704m.g
- Ciclev10024279m.g
- LOC18031746 (magnesium-chelatase subunit ChlH, chloroplastic)
- LOC18032199 (chlorophyllase-2, chloroplastic)
- LOC18032428 (divinyl chlorophyllide a 8-vinyl-reductase, chloroplastic)
- LOC18033428 (7-hydroxymethyl chlorophyll a reductase, chloroplastic)
- LOC18034160 (pheophorbide a oxygenase, chloroplastic)
- LOC18036720 (red chlorophyll catabolite reductase)
- LOC18036721 (red chlorophyll catabolite reductase, chloroplastic)
- LOC18037115 (protein CHAPERONE-LIKE PROTEIN OF POR1, chloroplastic)
- LOC18039278 (chlorophyll synthase, chloroplastic)
- LOC18039962 (magnesium-protoporphyrin IX monomethyl ester [oxidative] cyclase, chloroplastic)
- LOC18040933 (uncharacterized LOC18040933)
- LOC18042295 (protein STAY-GREEN LIKE, chloroplastic)
- LOC18042726 (chlorophyllide a oxygenase, chloroplastic)
- LOC18043743 (pheophytinase, chloroplastic)
- LOC18044345 (magnesium protoporphyrin IX methyltransferase, chloroplastic)
- LOC18044797 (uncharacterized LOC18044797)
- LOC18045777 (geranylgeranyl diphosphate reductase, chloroplastic)
- LOC18045802 (pheophytinase, chloroplastic)
- LOC18047161 (protein STAY-GREEN, chloroplastic)
- LOC18047836 (protein CHAPERONE-LIKE PROTEIN OF POR1, chloroplastic)
- LOC18048266 (chlorophyllase-1, chloroplastic)
- LOC18048488 (pheophytinase, chloroplastic)
- LOC18048492 (pheophytinase, chloroplastic)
- LOC18048523 (pheophytinase, chloroplastic)
- LOC18048729 (tetrapyrrole-binding protein, chloroplastic)
- LOC18049118 (pheophytinase, chloroplastic)
- LOC18049120 (pheophytinase, chloroplastic)
- LOC18049124 (uncharacterized LOC18049124)
- LOC18049128 (pheophytinase, chloroplastic)
- LOC18049577 (chlorophyllase-1, chloroplastic)
- LOC18049622 (pheophytinase, chloroplastic)
- LOC18050726 (geranylgeranyl diphosphate reductase, chloroplastic)
- LOC18051813 (chlorophyll(ide) b reductase NOL, chloroplastic)
- LOC18053144 (magnesium-chelatase subunit ChlD, chloroplastic)
- LOC18053347 (magnesium-chelatase subunit ChlI, chloroplastic)
- LOC18054210 (protochlorophyllide reductase, chloroplastic)
- LOC18055723 (probable chlorophyll(ide) b reductase NYC1, chloroplastic)

Coenzyme metabolism > phylloquinone biosynthesis (9):
LOC18034853, LOC18047780, LOC18045928, LOC18031571, LOC18044064, LOC18044857, LOC18032553, LOC18051675, LOC18044044

Coenzyme metabolism > lipoic acid biosynthesis (3):
- LOC18053026 (octanoyltransferase)
- LOC18052739 (lipoyl synthase, mitochondrial)
- LOC18042533 (plastidial lipoyltransferase 2)

Coenzyme metabolism > thiamine pyrophosphate biosynthesis (9):
Ciclev10027988m.g, LOC18054693, LOC18032648, LOC18044602, LOC18052481, Ciclev10023610m.g, LOC18040554, LOC18048613, Ciclev10024231m.g

Coenzyme metabolism > S-adenosyl methionine (SAM) cycle (5):
- LOC18031249 (S-adenosylmethionine synthase)
- LOC18033506 (adenosylhomocysteinase)
- LOC18035353 (S-adenosylmethionine synthase 3)
- LOC18039362 (S-adenosylmethionine synthase 2)
- LOC18048807 (S-adenosylmethionine synthase 1)

Coenzyme metabolism > coenzyme A biosynthesis (8):
LOC18048236, LOC18044190, LOC18050173, LOC18045969, LOC18033459, LOC18047806, Ciclev10026600m.g, LOC18048992

Coenzyme metabolism > tetrahydrofolate metabolism (32):
Ciclev10002350m.g Ciclev10014598m.g Ciclev10021719m.g Ciclev10023127m.g Ciclev10023220m.g Ciclev10024365m.g LOC18031360 LOC18031462 LOC18032874 LOC18033841 LOC18038095 LOC18039667 LOC18042423 LOC18042927 LOC18043395 LOC18043503 LOC18043684 LOC18044741 LOC18044949 LOC18046430 LOC18046709 LOC18047031 LOC18047990 LOC18048405 LOC18048995
LOC18049472 LOC18049938 LOC18049945 LOC18050199 LOC18052495 LOC18054022 LOC18054906

Coenzyme metabolism > biotin biosynthesis (6):
Ciclev10024062m.g, LOC18032108, LOC18054161, LOC18042348, Ciclev10024495m.g, LOC18046148

Coenzyme metabolism > pyridoxalphosphate biosynthesis (6):
LOC18037825, LOC18033914, LOC18038116, LOC18036890, LOC18035405, LOC18039709

Coenzyme metabolism > prenylquinone biosynthesis (16):
- LOC18032315 (ubiquinone biosynthesis monooxygenase COQ6, mitochondrial)
- LOC18032481 (2-methyl-6-phytyl-1,4-hydroquinone methyltransferase, chloroplastic)
- LOC18036308 (4-coumarate--CoA ligase 1)
- LOC18039406 (homogentisate solanesyltransferase, chloroplastic)
- LOC18043769 (ubiquinone biosynthesis protein COQ4 homolog, mitochondrial)
- LOC18044421 (4-hydroxybenzoate polyprenyltransferase, mitochondrial)
- LOC18048001 (2-methyl-6-phytyl-1,4-hydroquinone methyltransferase, chloroplastic)
- LOC18049524 (solanesyl diphosphate synthase 2, chloroplastic)
- LOC18050151 (4-coumarate--CoA ligase 2)
- LOC18050279 (protein ABC transporter 1, mitochondrial)
- LOC18052318 (solanesyl diphosphate synthase 3, chloroplastic/mitochondrial)
- LOC18052319 (solanesyl diphosphate synthase 3, chloroplastic/mitochondrial)
- LOC18052588 (ubiquinone biosynthesis O-methyltransferase, mitochondrial)
- LOC18054131 (4-coumarate--CoA ligase 2)
- LOC18055568 (ubiquinone biosynthesis protein COQ9-B, mitochondrial)
- LOC18056017 (2-methoxy-6-polyprenyl-1,4-benzoquinol methylase, mitochondrial)

Coenzyme metabolism > NAD/NADP biosynthesis (17):
- LOC18034819 (nicotinamidase 1)
- LOC18035407 (caffeic acid 3-O-methyltransferase)
- LOC18036020 (glutamine-dependent NAD(+) synthetase)
- LOC18036859 (nicotinate phosphoribosyltransferase 1)
- LOC18037299 (nicotinamidase 1)
- LOC18042070 (NAD kinase 2, chloroplastic)
- LOC18043945 (caffeic acid 3-O-methyltransferase)
- LOC18045652 (nicotinamidase 2)
- LOC18046838 (glutamine-dependent NAD(+) synthetase)
- LOC18047709 (quinolinate synthase, chloroplastic)
- LOC18048722 (NADH kinase)
- LOC18050680 (L-aspartate oxidase, chloroplastic)
- LOC18053056 (NAD(H) kinase 1)
- LOC18053557 (nicotinate-nucleotide pyrophosphorylase [carboxylating], chloroplastic)
- LOC18053696 (caffeic acid 3-O-methyltransferase)
- LOC18053839 (caffeic acid 3-O-methyltransferase)
- LOC18055145 (nicotinamide/nicotinic acid mononucleotide adenylyltransferase)
